Organism: Lonicera japonica
Source: MapMan bin assignment (PLAZA 5.0)

Genes assigned to this bin (5):
Lj6A381G12 Lj6A381G13 Lj6C381G5 Lju912A1G33 Lju912C0T2

MapMan bin: DNA damage response > homologous recombination repair (HR) > DNA resection MRE11-RAD50-NBS1 (MRN) complex > component RAD50
Identifier: 14.3.3.2
Parent bin: DNA damage response > homologous recombination repair (HR) > DNA resection MRE11-RAD50-NBS1 (MRN) complex
